A KEGG organism pathway
Organism: Cytobacillus dafuensis (Prokaryotes > Bacteria > Bacilli > Cytobacillus)
Derived from the reference map by orthology, which does not show that the pathway is active here.
Only part of this genome's gene assignments is listed here.

## Genes
- FSZ17_21500: UDP-GlcNAc:undecaprenyl-phosphate/decaprenyl-phosphate GlcNAc-1-phosphate transferase [K02851; EC 2.7.8.33, 2.7.8.35]

The pathway described above: O-Antigen repeat unit biosynthesis - Cytobacillus dafuensis
KEGG pathway bda00542
Class: Metabolism > Glycan biosynthesis and metabolism
